# Aminobenzoate degradation - Gemmatimonas phototrophica
KEGG pathway gph00627
Organism: Gemmatimonas phototrophica (Prokaryotes > Bacteria > Gemmatimonadota > Gemmatimonas)
The steps and any description are KEGG's general ones. This genome's genes are matched to them by orthology.
Only part of this genome's gene assignments is listed here.
Class: Metabolism > Xenobiotics biodegradation and metabolism

Reactions:
- Benzamide => Benzoate. Benzamide + H2O <=> Benzoate + Ammonia (R05590, EC 3.5.1.4). Catalysed by amidase: GEMMAAP_01635.
